Organism: Saccharum spontaneum
Source: MapMan bin assignment (PLAZA 5.0)

Genes assigned to this bin (1):
- Sspon.07G0015320-3C

MapMan bin: Cell wall organisation > cutin and suberin > export > wax lipid exporter (CER5)
Identifier: 21.9.4.2
Parent bin: Cell wall organisation > cutin and suberin > export
